N-glycan degradation in Phaeomoniella chlamydospora

Class: Glycan metabolism. Proteins placed by automatic annotation (unreviewed entries).

Other members. Genes: UCRPC4_g05685 (A0A0G2E2A0)
